L-phenylalanine degradation in Luteimonas granuli

Class: Amino-acid degradation. Proteins placed by automatic annotation (unreviewed entries).

Sub-pathway: acetoacetate and fumarate from L-phenylalanine
Step 1 of 6: phenylalanine 4-monooxygenase (EC 1.14.16.1). Genes: FPZ22_07355 (A0A518N490)
  (6R)-L-erythro-5,6,7,8-tetrahydrobiopterin + L-phenylalanine + O2 = (4aS,6R)-4a-hydroxy-L-erythro-5,6,7,8-tetrahydrobiopterin + L-tyrosine [RHEA:20273]
